A KEGG organism pathway
Organism: Brevibacillus sedimenti (Prokaryotes > Bacteria > Bacilli > Brevibacillus)
Derived from the reference map by orthology, which does not show that the pathway is active here.
Only part of this genome's gene assignments is listed here.

Reactions
- di-trans,poly-cis-Undecaprenyl diphosphate => di-trans,poly-cis-Undecaprenyl phosphate. di-trans,poly-cis-Undecaprenyl diphosphate + H2O <=> di-trans,poly-cis-Undecaprenyl phosphate + Orthophosphate (R05627, EC 3.6.1.27). Catalysed by undecaprenyl-diphosphatase: IRT44_08690, IRT44_09680.
- UDP-N-acetyl-D-glucosamine + di-trans,poly-cis-Undecaprenyl phosphate => N-Acetyl-alpha-D-glucosaminyl-diphospho-ditrans,octacis-undecaprenol. UDP-N-acetyl-D-glucosamine + di-trans,poly-cis-Undecaprenyl phosphate <=> N-Acetyl-alpha-D-glucosaminyl-diphospho-ditrans,octacis-undecaprenol + UMP (R12859, EC 2.7.8.33). Catalysed by UDP-GlcNAc:undecaprenyl-phosphate/decaprenyl-phosphate GlcNAc-1-phosphate transferase: IRT44_03945.
- N-Acetyl-alpha-D-glucosaminyl-diphospho-ditrans,octacis-undecaprenol + UDP-N-acetyl-D-mannosamine => N-Acetyl-beta-D-mannosaminyl-(1->4)-N-acetyl-alpha-D-glucosaminyl-diphospho-ditrans,octacis-undecaprenol. UDP-N-acetyl-D-mannosamine + N-Acetyl-alpha-D-glucosaminyl-diphospho-ditrans,octacis-undecaprenol <=> N-Acetyl-beta-D-mannosaminyl-(1->4)-N-acetyl-alpha-D-glucosaminyl-diphospho-ditrans,octacis-undecaprenol + UDP (R06129, EC 2.4.1.187). Catalysed by N-acetylglucosaminyldiphosphoundecaprenol N-acetyl-beta-D-mannosaminyltransferase: IRT44_03950.
- UDP-D-glucose + 1,2-Diacyl-sn-glycerol => beta-Glc-DAG. UDP-D-glucose + 1,2-Diacyl-sn-glycerol <=> UDP + beta-Glc-DAG (R12898, EC 2.4.1.315). Catalysed by processive 1,2-diacylglycerol beta-glucosyltransferase: IRT44_00400, IRT44_06115.
- UDP-D-glucose + beta-Glc-DAG => Glc2-DAG. UDP-D-glucose + beta-Glc-DAG <=> UDP + Glc2-DAG (R12899, EC 2.4.1.315). Catalysed by processive 1,2-diacylglycerol beta-glucosyltransferase: IRT44_00400, IRT44_06115.
- Phosphatidylglycerol + Glc2-DAG => GroP-Glc2DAG. Phosphatidylglycerol + Glc2-DAG <=> 1,2-Diacyl-sn-glycerol + GroP-Glc2DAG (R12900, EC 2.7.8.20). Catalysed by lipoteichoic acid synthase: IRT44_13015.
- Phosphatidylglycerol + GroP-Glc2DAG => Polyglycerolphosphate lipoteichoic acid. n Phosphatidylglycerol + GroP-Glc2DAG <=> n 1,2-Diacyl-sn-glycerol + Polyglycerolphosphate lipoteichoic acid (R12901). Catalysed by lipoteichoic acid synthase: IRT44_13015.
- Phosphatidylglycerol + GroP-Gal-Glc-DAG => Polyglycerolphosphate lipoteichoic acid. n Phosphatidylglycerol + GroP-Gal-Glc-DAG <=> n 1,2-Diacyl-sn-glycerol + Polyglycerolphosphate lipoteichoic acid (R12813). Catalysed by lipoteichoic acid synthase: IRT44_13015.

Name of this pathway: Teichoic acid biosynthesis - Brevibacillus sedimenti
KEGG pathway ased00552
Class: Metabolism > Glycan biosynthesis and metabolism
